One subsystem of EMBL GEMs Flavihumibacter petaseus NBRC 106054, a genome-scale metabolic model of Flavihumibacter petaseus NBRC 106054: 4 reactions and 3 genes.
The model file names no subsystems; reactions are grouped by the subsystem or pathway that their identifiers have in BiGG, VMH, KEGG or MetaCyc, so a group may be only a fragment of its pathway.

- L-2-Amino-3-oxobutanoate + CoA => Acetyl-CoA + Glycine in the cytosol. Glycine C acetyltransferase  irreversible (EC 2.3.1.37), encoded by WP_046371232.1.
- L-Homoserine + NAD+ <=> L-Aspartate 4-semialdehyde + H+ + NADH in the cytosol. HSDx (EC 1.1.1.3), encoded by WP_046370846.1.
- L-Allo-threonine => Acetaldehyde + Glycine in the cytosol. L-allo-Threonine Aldolase (EC 4.1.2.5), encoded by WP_046370904.1.
- L-Threonine => Acetaldehyde + Glycine in the cytosol. Threonine aldolase (EC 4.1.2.5), encoded by WP_046370904.1.

Genes: WP_046371232.1, WP_046370846.1, WP_046370904.1

Subsystem: Glycine, serine, alanine, and threonine metabolism